# Atrazine degradation - Thiosulfativibrio zosterae
KEGG pathway tzo00791
Organism: Thiosulfativibrio zosterae (Prokaryotes > Bacteria > other Gammaproteobacteria > Thiosulfativibrio)
Projected from a reference pathway through KEGG orthologs, so not all of it need apply to this organism.
Class: Metabolism > Xenobiotics biodegradation and metabolism

[Reactions]
* Urea => Urea-1-carboxylate. ATP + Urea + HCO3- <=> ADP + Orthophosphate + Urea-1-carboxylate (R00774, EC 6.3.4.6). Catalysed by urea/guanidine carboxylase: THMIRHAT_16450.
* Urea-1-carboxylate => CO2. Urea-1-carboxylate + H2O <=> 2 CO2 + 2 Ammonia (R00005, EC 3.5.1.54). Catalysed by allophanate hydrolase: THMIRHAT_16460.
* ATP + Guanidine + HCO3- <=> ADP + Orthophosphate + Carboxyguanidine (R13626, EC 6.3.4.26). Catalysed by urea/guanidine carboxylase: THMIRHAT_16450.
